Methylglyoxal degradation in Vreelandella rituensis

Class: Secondary metabolite metabolism. Proteins placed by automatic annotation (unreviewed entries).

Sub-pathway: (R)-lactate from methylglyoxal
Step 2 of 2: hydroxyacylglutathione hydrolase (EC 3.1.2.6). Genes: gloB (DU506_02915, A0A368U8J5)
  an S-(2-hydroxyacyl)glutathione + H2O = a 2-hydroxy carboxylate + glutathione + H(+) [RHEA:21864]

Not placed at a step:
Other members. Genes: gloA (DU506_04525, A0A368UC12)
